Organism: Oxalobacter formigenes OXCC13
Category: Metabolite Pathway / Metabolic
Propagated by homology from SMP0000778

## Summary
Nitrogen and nitrogen cycle play an important role in biological process for many microorganisms as catalyzing different reactions. For example, nitrate reduction is used for conversion into ammonia and denitrification, where denitrification is an important cellular respiration process. Nitrogenase enzyme in prokaryotes can fix the atmospheric nitrogen by catalyzing nitrogen fixation (i.e. reduction of nitrogen to ammonia). Nitrate can be introduced into the cytoplasm through a nitrate:nitrite antiporter NarK or a nitrate/nitrite transporter NarU. Nitrate is then reduced by a nitrate reductase resulting in the release of water, an acceptor, and a nitrite. Nitrite can also be introduced into the cytoplasm through a nitrate:nitrite antiporter NarK. Nitrite can be reduced by an NADPH-dependent nitrite reductase resulting in water, NAD, and ammonia. Nitrite can interact with a hydrogen ion and ferrocytochrome c through a cytochrome c-552 ferricytochrome resulting in the release of ferricytochrome c, water, and ammonia. Another process by which ammonia is produced is by a reversible reaction of hydroxylamine with a reduced acceptor through a hydroxylamine reductase. This results in an acceptor, water, and ammonia. Water and carbon dioxide react through a carbonate dehydratase resulting in carbamic acid. This compound reacts spontaneously with hydrogen ion resulting in the release of carbon dioxide and ammonia. Carbon dioxide can interact with water through a carbonic anhydrase resulting in hydrogen carbonate. This compound interacts with cyanate and hydrogen ion through a cyanate hydratase resulting in a carbamic acid. Ammonia can be metabolized by reacting with L-glutamine and ATP-driven glutamine synthetase resulting in ADP, phosphate, and L-glutamine. The latter compound reacts with oxoglutaric acid and hydrogen ion through an NADPH-dependent glutamate synthase resulting in the release of NADP and L-glutamic acid. L-Glutamic acid reacts with water through an NADP-specific glutamate dehydrogenase resulting in the release of oxoglutaric acid, NADPH, hydrogen ion, and ammonia.

## Reactions among these elements
1. Carbon dioxide + Water => Hydrogen carbonate; catalyst: carbonic anhydrase
2. 2 L-Glutamic acid + NADP => L-Glutamine + NADPH + Hydrogen Ion + Oxoglutaric acid; catalyst: glutamate synthase
3. L-Glutamine + Oxoglutaric acid + Hydrogen Ion => 2 L-Glutamic acid + NAD; catalyst: Glutamate synthase
4. L-Glutamine + Oxoglutaric acid + Hydrogen Ion + NADH => 2 L-Glutamic acid + NAD; catalyst: glutamate synthase

## Proteins
ATP synthase subunit beta; Reductase; Glutamate synthase; Peptide methionine sulfoxide reductase msrA; Sodium/glutamate symporter; Transport protein; Carbonic anhydrase; Acetylglutamate kinase; Glutamate 5-kinase

## Genes in the diagram
OFBG_00764, uvrA, OFBG_00054

## Compounds and other labels in the diagram
Adenosine diphosphate; Adenosine triphosphate; Ammonia; an oxidized flavodoxin; a reduced flavodoxin; Carbamic acid; Carbon dioxide; Cyanate; Electron; ferricytochrome c; ferrocytochrome c; Hydrogen; Hydrogen carbonate; Hydrogen Ion; L-Glutamic acid; L-Glutamine; NAD; NADH; NADP; NADPH; Nitrate; Nitrite; Nitrogen; Oxoglutaric acid; Phosphate; Protein; Water

Pathway: Nitrogen Metabolism (SMP0385654)